Clusters of the STRING functional association network
Organism: Cricetulus griseus

PAR polarity complex, and Lethal(2) giant larvae protein: Llgl2, Llgl1, Pard6b, Prkci, I79_011203, Pard6a, I79_017397
Aminoacyl-tRNA synthetase: Iars2, I79_000086, Pars2, Aimp2, Rars1, QRSL1, Fars2, Dars2, Dars1, Tars2, Tars3, I79_005538, Yars1, AARS, Farsa, Eef1e1, Lars1, I79_010044, Tars1, Wars1, Sars2, I79_010764, I79_010870, Mars2, Iars1, Vars2, Mars1, Lars2, Hars1, I79_018640, Hars2, Wars2, Qars1, I79_020912, Farsb, GATB, I79_022296, AARS-2, Tmem179b, Ears2, I79_024746, I79_025809, SARS1
Subapical complex: I79_003205, Mpp5, I79_011565, I79_016304, Mpdz
Aminoacyl-tRNA synthetase: Iars2, I79_000086, Pars2, Rars1, QRSL1, Fars2, Dars2, Dars1, Tars2, Tars3, I79_005538, Yars1, AARS, Farsa, Lars1, I79_010044, Tars1, Wars1, Sars2, I79_010870, Mars2, Iars1, Vars2, Mars1, Lars2, Hars1, I79_018640, Hars2, Wars2, Qars1, I79_020912, Farsb, GATB, I79_022296, AARS-2, Ears2, SARS1
Inscuteable, and Lateral cell cortex: Armcx1, I79_017912, I79_018671, Gpsm1, Gpsm2, I79_025067
Aminoacyl-tRNA synthetase: Iars2, I79_000086, Pars2, Rars1, QRSL1, Fars2, Dars2, Dars1, I79_005538, Yars1, AARS, Farsa, Lars1, I79_010044, Wars1, Sars2, I79_010870, Mars2, Iars1, Vars2, Mars1, Lars2, Wars2, Qars1, I79_020912, Farsb, GATB, I79_022296, AARS-2, Ears2, SARS1
Kainate selective glutamate receptor complex, and PAS-associated, C-terminal: Grik1, I79_008796, Kcng1, Kcnh4, I79_015965, I79_015966, Grik2, Grik5, Neto1, I79_020726
Activation of Na-permeable kainate receptors: Grik1, I79_015965, I79_015966, Grik2, Grik5
Aminoacyl-tRNA synthetase: Iars2, I79_000086, Pars2, Rars1, Yars1, AARS, Lars1, I79_010044, Wars1, Sars2, I79_010870, Mars2, Iars1, Vars2, Mars1, Lars2, Wars2, Qars1, I79_020912, I79_022296, AARS-2, Ears2, SARS1
Mixed, incl. Presynaptic active zone assembly, and GRAF, PH domain: Pcdh17, Lrrtm3, I79_008993, Kcns3, Nxph1, Lrrtm1
Aminoacyl-tRNA synthetase, class I, conserved site, and Mitochondrial tRNA aminoacylation: Iars2, I79_000086, Pars2, Rars1, Yars1, AARS, Lars1, I79_010044, Mars2, Iars1, Vars2, Mars1, Lars2, Qars1, I79_020912, I79_022296, AARS-2, Ears2
Mixed, incl. Serotonin Neurotransmitter Release Cycle, and Exocytic insertion of neurotransmitter receptor to postsynaptic membrane: Snap23, I79_000139, Unc13c, Rab27a, I79_000431, I79_000563, I79_001303, Vamp1, Rab3c, I79_001617, I79_001894, Rab3b, Slc32a1, Madd, Syt2, Unc13a, I79_005742, Sytl4, CgPICR_019686, I79_006078, Slc18a1, I79_006234, Stx1a, S100a13, Rims3, I79_008717, Cplx1, I79_009508, Syn3, I79_009846, I79_010139, Syp, Slc17a6, Stxbp1, I79_014942, Syn2, Rims1, Sytl2, I79_015828, Syt1, Rab27b, Syt12, Syt4, Stx1b, Stx4, Syn1, I79_021468, I79_022210, I79_023366, Stx3, Stxbp3
Mixed, incl. Serotonin Neurotransmitter Release Cycle, and Exocytic insertion of neurotransmitter receptor to postsynaptic membrane: Snap23, I79_000139, Unc13c, I79_000431, I79_001303, Vamp1, Rab3c, I79_001894, Rab3b, Slc32a1, Syt2, Unc13a, I79_006078, Slc18a1, I79_006234, Stx1a, S100a13, Rims3, I79_008717, Cplx1, I79_009508, Syn3, I79_009846, I79_010139, Syp, Slc17a6, Stxbp1, I79_014942, Syn2, Rims1, Syt1, Syt12, Syt4, Stx1b, Stx4, Syn1, I79_021468, I79_022210, I79_023366, Stx3, Stxbp3
Serotonin Neurotransmitter Release Cycle, and Exocytic insertion of neurotransmitter receptor to postsynaptic membrane: Snap23, I79_000139, Unc13c, I79_000431, I79_001303, Vamp1, Rab3c, I79_001894, Rab3b, Slc32a1, Unc13a, I79_006078, Slc18a1, I79_006234, Stx1a, Rims3, Cplx1, I79_009508, Syn3, I79_009846, I79_010139, Syp, Slc17a6, Stxbp1, I79_014942, Syn2, Rims1, Syt1, Syt12, Syt4, Stx1b, Stx4, Syn1, I79_021468, Stx3, Stxbp3
Serotonin Neurotransmitter Release Cycle, and Exocytic insertion of neurotransmitter receptor to postsynaptic membrane: Snap23, I79_000139, Unc13c, I79_000431, I79_001303, Vamp1, Rab3c, I79_001894, Unc13a, I79_006234, Stx1a, Cplx1, Syn3, I79_009846, I79_010139, Syp, Stxbp1, I79_014942, Syn2, Rims1, Syt1, Syt4, Stx1b, Stx4, Syn1, I79_021468, Stx3, Stxbp3
Acetylcholine Neurotransmitter Release Cycle, and Exocytic insertion of neurotransmitter receptor to postsynaptic membrane: Snap23, I79_000139, Unc13c, I79_000431, I79_001303, Vamp1, I79_001894, Unc13a, I79_006234, Stx1a, Cplx1, I79_010139, Stxbp1, I79_014942, Syn2, Syt1, Syt4, Stx1b, Stx4, I79_021468, Stx3, Stxbp3
Exocytic insertion of neurotransmitter receptor to postsynaptic membrane, and syntaxin-3 binding: Snap23, I79_000431, Vamp1, Stx1a, Cplx1, I79_010139, Stxbp1, Syt1, Syt4, Stx1b, Stx4, Stx3, Stxbp3
Synaptobrevin 2-SNAP-25-syntaxin-1a-complexin I complex, and Metal ion sensor activity: I79_000431, Stx1a, Cplx1, Stxbp1, Syt1
Specific granule: Snap23, Vamp1, Stx4, Stx3, Stxbp3
Aminoacyl-tRNA synthetase, class I, conserved site, and Aminoacyl-tRNA synthetase, class Ia, anticodon-binding: Iars2, I79_000086, Pars2, Rars1, Yars1, Lars1, I79_010044, Mars2, Iars1, Mars1, Lars2, Qars1, Ears2
Protein Unc-13, and RIMS-binding protein, second SH3 domain: I79_000139, Unc13c, Unc13a, I79_014942, I79_021468
Synapsin, and Rab3: Rab3c, Syn3, I79_009846, Syp, Syn1
Aminoacyl-tRNA synthetase, class I, conserved site: Rars1, Yars1, Lars1, Iars1, Mars1, Qars1
Synaptotagmin-like 1-5, C2B domain, and Cytotoxic T cell degranulation: Rab27a, I79_005742, Sytl4, Sytl2, I79_015828
Mixed, incl. Cerebellar degeneration-related protein 2, and Rab3: I79_001701, I79_004243, Rab3a, Rab13, Cdr2
Mixed, incl. Schlafen, AlbA_2 domain, and GrpE: I79_001089, I79_001090, Eva1b, Rph3al, I79_016593, I79_022915, CgPICR_000082
Mixed, incl. Cornification, and Corpus callosum morphogenesis: I79_005342, Tmem79, I79_013074, Tmem215, I79_016303, Prdm8, Cfap20dc
Mixed, incl. Interaction between L1 and Ankyrins, and Neurofascin interactions: I79_000353, Slc9a9, Slc9a3r1, I79_001490, H671_4g12830, Cntn5, Cntnap2, Mob3c, I79_003700, Lgalsl, I79_004172, I79_004643, I79_005150, Sptb, Slc9a6, I79_005999, I79_006349, I79_006517, I79_006917, I79_007067, Fstl1, I79_007578, Cntn2, Slc9a3r2, C1H1orf43, I79_009080, Rdx, I79_010099, Chl1, Sptbn1, I79_010920, Gypc, Slc26a6, Cntnap1, Slc9a7, I79_011957, Podxl, Shkbp1, Cntnap5, Cdh24, I79_013720, L1cam, Gopc, I79_014675, I79_014999, Ezr, I79_015383, Msn, Megf11, Sptbn2, I79_018396, Slc4a3, I79_019429, I79_020387, Sptan1, I79_022218, I79_024066, I79_025018, I79_025206
Mixed, incl. Interaction between L1 and Ankyrins, and Neurofascin interactions: I79_000353, I79_001490, H671_4g12830, Cntn5, Cntnap2, I79_003700, I79_004172, I79_004643, Sptb, I79_005999, I79_006349, I79_006517, I79_006917, Fstl1, I79_007578, Cntn2, C1H1orf43, I79_010099, Chl1, Sptbn1, I79_010920, Gypc, Cntnap1, Shkbp1, Cntnap5, I79_013720, L1cam, I79_014675, I79_014999, I79_015383, Megf11, Sptbn2, I79_018396, I79_019429, I79_020387, Sptan1, I79_024066, I79_025018, I79_025206
Interaction between L1 and Ankyrins, and Neurofascin interactions: I79_001490, H671_4g12830, Cntn5, Cntnap2, I79_003700, I79_004172, I79_004643, Sptb, I79_005999, I79_006349, I79_006517, I79_006917, Fstl1, I79_007578, Cntn2, I79_010099, Chl1, Sptbn1, I79_010920, Gypc, Cntnap1, Shkbp1, Cntnap5, I79_013720, L1cam, I79_014675, I79_014999, I79_015383, Sptbn2, I79_018396, I79_019429, I79_020387, Sptan1, I79_025018
Mixed, incl. Neurofascin interactions, and Bravo-like intracellular region: I79_001490, H671_4g12830, Cntn5, Cntnap2, I79_003700, I79_004643, I79_006349, I79_006917, I79_007578, Cntn2, Chl1, Cntnap1, I79_013720, L1cam, I79_014675, I79_019429
Anchored component of presynaptic membrane, and Receptor-type tyrosine-protein phosphatase, carbonic anhydrase domain: I79_001490, H671_4g12830, Cntn5, I79_006349, Chl1, I79_014675
prolyl-tRNA aminoacylation, and Leucyl-tRNA synthetase, Domain 2: Iars2, I79_000086, Pars2, Mars2, Lars2, Ears2
Protein localization to juxtaparanode region of axon, and Bravo-like intracellular region: I79_007578, Cntn2, Cntnap1, L1cam, I79_019429
Spectrin, and Ankyrin, UPA domain: I79_004172, Sptb, I79_005999, I79_006517, I79_010099, Sptbn1, I79_010920, Gypc, Shkbp1, I79_014999, I79_015383, Sptbn2, I79_018396, I79_020387, Sptan1, I79_025018
Spectrin, and Ankyrin, UPA domain: Sptb, I79_005999, I79_006517, I79_010099, Sptbn1, I79_010920, Shkbp1, I79_014999, I79_020387, Sptan1
Spectrin, and Ankyrin, UPA domain: Sptb, I79_005999, I79_010099, Sptbn1, Sptan1
Spectrin, and Ankyrin, UPA domain: I79_006517, I79_010920, Shkbp1, I79_014999, I79_020387
C1orf43, and DMRTA motif: I79_000353, C1H1orf43, Megf11, I79_024066, I79_025206
Mixed, incl. Ezrin/radixin/moesin, and Sodium/hydrogen exchanger 6/7/9: Slc9a3r1, I79_005150, Slc9a6, I79_007067, Slc9a3r2, I79_009080, Rdx, Slc9a7, I79_011957, Podxl, Gopc, Ezr, Msn
